Arthrobacter sp. TmtSoilC79

Carbohydrate-active enzymes of this genome, by CAZy family (locus or protein name [GenBank protein]).
Taxonomy ID: 3162946
Lineage: cellular organisms; Bacteria; Bacillati; Actinomycetota; Actinomycetes; Micrococcales; Micrococcaceae; Arthrobacter; unclassified Arthrobacter
Glycoside Hydrolases (GH) in 87 proteins; GlycosylTransferases (GT) in 56 proteins; Polysaccharide Lyases (PL) in 8 proteins; Carbohydrate Esterases (CE) in 7 proteins; Carbohydrate-Binding Modules (CBM) in 17 proteins

GH1
  TmtSoilC79_23010 [BHQ52042.1]
  TmtSoilC79_44600 [BHQ54200.1]
  TmtSoilC79_44370 [BHQ54177.1]
  TmtSoilC79_24140 [BHQ52155.1]
  TmtSoilC79_42690 [BHQ54010.1]
  TmtSoilC79_13200 [BHQ51061.1]
GH2
  TmtSoilC79_12350 [BHQ50976.1]
  TmtSoilC79_44360 [BHQ54176.1]
  TmtSoilC79_42890 [BHQ54030.1]
  TmtSoilC79_24240 (UidA) [BHQ52165.1]
GH3
  TmtSoilC79_44660 [BHQ54206.1]
  TmtSoilC79_01160 [BHQ49857.1]
  TmtSoilC79_37890 [BHQ53530.1]
  TmtSoilC79_44610 [BHQ54201.1]
  TmtSoilC79_44350 [BHQ54175.1]
  TmtSoilC79_39810 [BHQ53722.1]
  TmtSoilC79_44380 [BHQ54178.1]
  TmtSoilC79_31620 [BHQ52903.1]
  TmtSoilC79_36960 [BHQ53437.1]
  TmtSoilC79_15180 [BHQ51259.1]
  TmtSoilC79_39690 [BHQ53710.1]
GH4
  TmtSoilC79_13840 [BHQ51125.1]
GH10
  TmtSoilC79_44680 [BHQ54208.1]
GH13
  TmtSoilC79_34070 (Tres_2) [BHQ53148.1]
  TmtSoilC79_34080 [BHQ53149.1]
  TmtSoilC79_13770 (TreY) [BHQ51118.1]
  TmtSoilC79_34020 [BHQ53143.1]
  TmtSoilC79_01250 (Tres_1) [BHQ49866.1]
  TmtSoilC79_12600 [BHQ51001.1]
GH15
  TmtSoilC79_02250 [BHQ49966.1]
  TmtSoilC79_04790 (Otsb_1) [BHQ50220.1]
GH20
  TmtSoilC79_33880 [BHQ53129.1]
GH25
  TmtSoilC79_16010 [BHQ51342.1]
GH26
  TmtSoilC79_40030 [BHQ53744.1]
GH28
  TmtSoilC79_10450 [BHQ50786.1]
GH29
  TmtSoilC79_37340 [BHQ53475.1]
  TmtSoilC79_04010 [BHQ50142.1]
GH30+CBM13
  TmtSoilC79_06520 [BHQ50393.1]
GH30+CBM13+GH43
  TmtSoilC79_32390 [BHQ52980.1]
GH31+CBM51
  TmtSoilC79_00330 [BHQ49774.1]
GH32
  TmtSoilC79_22680 [BHQ52009.1]
  TmtSoilC79_22670 [BHQ52008.1]
  TmtSoilC79_11470 [BHQ50888.1]
  TmtSoilC79_33630 [BHQ53104.1]
  TmtSoilC79_33620 (LevB) [BHQ53103.1]
GH32+CBM38+CBM38+GH32
  TmtSoilC79_38070 [BHQ53548.1]
GH33
  TmtSoilC79_06850 [BHQ50426.1]
GH35
  TmtSoilC79_06410 [BHQ50382.1]
  TmtSoilC79_32250 [BHQ52966.1]
  TmtSoilC79_14410 [BHQ51182.1]
  TmtSoilC79_39820 [BHQ53723.1]
  TmtSoilC79_44340 [BHQ54174.1]
GH36
  TmtSoilC79_09060 [BHQ50647.1]
GH38
  TmtSoilC79_32850 [BHQ53026.1]
GH42
  TmtSoilC79_09620 [BHQ50703.1]
  TmtSoilC79_31740 [BHQ52915.1]
GH43
  TmtSoilC79_30580 [BHQ52799.1]
GH43+CBM91
  TmtSoilC79_40860 [BHQ53827.1]
  TmtSoilC79_39670 [BHQ53708.1]
  TmtSoilC79_24100 [BHQ52151.1]
  TmtSoilC79_44280 [BHQ54168.1]
GH51
  TmtSoilC79_41300 [BHQ53871.1]
  TmtSoilC79_36630 [BHQ53404.1]
GH65
  TmtSoilC79_40150 [BHQ53756.1]
GH76
  TmtSoilC79_36170 [BHQ53358.1]
GH78
  TmtSoilC79_44300 [BHQ54170.1]
  TmtSoilC79_23160 [BHQ52057.1]
  TmtSoilC79_24130 [BHQ52154.1]
  TmtSoilC79_09690 (fragment) [BHQ50710.1]
  TmtSoilC79_23020 [BHQ52043.1]
GH84
  TmtSoilC79_43510 [BHQ54092.1]
GH101+CBM51+CBM51
  TmtSoilC79_28600 [BHQ52601.1]
GH106
  TmtSoilC79_39680 [BHQ53709.1]
GH154
  TmtSoilC79_02610 [BHQ50002.1]
  TmtSoilC79_06490 [BHQ50390.1]
GH171
  TmtSoilC79_01170 [BHQ49858.1]
GH176
  TmtSoilC79_36600 [BHQ53401.1]
  TmtSoilC79_44860 [BHQ54226.1]
GH184
  TmtSoilC79_45020 [BHQ54242.1]
  TmtSoilC79_14710 [BHQ51212.1]
GHnc
  TmtSoilC79_19660 (MltG) [BHQ51707.1]
GT1
  TmtSoilC79_41790 [BHQ53920.1]
GT2
  TmtSoilC79_37150 [BHQ53456.1]
  TmtSoilC79_43490 [BHQ54090.1]
  TmtSoilC79_08220 [BHQ50563.1]
  TmtSoilC79_32990 [BHQ53040.1]
  TmtSoilC79_13440 [BHQ51085.1]
  TmtSoilC79_10400 [BHQ50781.1]
  TmtSoilC79_15910 [BHQ51332.1]
  TmtSoilC79_20720 [BHQ51813.1]
  TmtSoilC79_11040 [BHQ50845.1]
  TmtSoilC79_35550 [BHQ53296.1]
  TmtSoilC79_15960 [BHQ51337.1]
  TmtSoilC79_21050 [BHQ51846.1]
  TmtSoilC79_36080 [BHQ53349.1]
  TmtSoilC79_07140 [BHQ50455.1]
  TmtSoilC79_16610 [BHQ51402.1]
  TmtSoilC79_08580 [BHQ50599.1]
  TmtSoilC79_10270 [BHQ50768.1]
GT4
  TmtSoilC79_42280 [BHQ53969.1]
  TmtSoilC79_19880 [BHQ51729.1]
  TmtSoilC79_35640 [BHQ53305.1]
  TmtSoilC79_11070 [BHQ50848.1]
  TmtSoilC79_21200 (GlgA) [BHQ51861.1]
  TmtSoilC79_20990 [BHQ51840.1]
  TmtSoilC79_13820 (MshA) [BHQ51123.1]
  TmtSoilC79_10430 [BHQ50784.1]
  TmtSoilC79_10590 [BHQ50800.1]
  TmtSoilC79_10970 [BHQ50838.1]
  TmtSoilC79_10980 [BHQ50839.1]
  TmtSoilC79_36610 [BHQ53402.1]
  TmtSoilC79_28290 [BHQ52570.1]
  TmtSoilC79_10410 [BHQ50782.1]
  TmtSoilC79_31110 (fragment) [BHQ52852.1]
  TmtSoilC79_10580 [BHQ50799.1]
GT9
  TmtSoilC79_42320 [BHQ53973.1]
  TmtSoilC79_42300 [BHQ53971.1]
  TmtSoilC79_42240 [BHQ53965.1]
GT20
  TmtSoilC79_33850 [BHQ53126.1]
GT26
  TmtSoilC79_16600 [BHQ51401.1]
GT26+GT2+GT2
  TmtSoilC79_20970 [BHQ51838.1]
GT28
  TmtSoilC79_26170 (MurG) [BHQ52358.1]
GT35
  TmtSoilC79_34090 [BHQ53150.1]
GT39
  TmtSoilC79_29750 [BHQ52716.1]
GT51
  TmtSoilC79_08990 [BHQ50640.1]
  TmtSoilC79_08530 [BHQ50594.1]
GT87
  TmtSoilC79_12450 [BHQ50986.1]
  TmtSoilC79_12300 [BHQ50971.1]
GT119
  TmtSoilC79_26180 [BHQ52359.1]
  TmtSoilC79_43330 [BHQ54074.1]
GTnc
  TmtSoilC79_08340 [BHQ50575.1]
  TmtSoilC79_29880 [BHQ52729.1]
  TmtSoilC79_33530 (fragment) [BHQ53094.1]
  TmtSoilC79_21020 [BHQ51843.1]
  TmtSoilC79_42290 [BHQ53970.1]
  TmtSoilC79_11010 [BHQ50842.1]
PL1+CE8
  TmtSoilC79_40910 [BHQ53832.1]
  TmtSoilC79_40920 (fragment) [BHQ53833.1]
PL8
  TmtSoilC79_11960 [BHQ50937.1]
PL11
  TmtSoilC79_08240 (RhgX) [BHQ50565.1]
PL26
  TmtSoilC79_08300 [BHQ50571.1]
PL33
  TmtSoilC79_06470 [BHQ50388.1]
PLnc
  TmtSoilC79_11060 [BHQ50847.1]
  TmtSoilC79_11080 [BHQ50849.1]
CE7
  TmtSoilC79_09780 [BHQ50719.1]
CE9
  TmtSoilC79_16770 [BHQ51418.1]
CE12
  TmtSoilC79_09760 [BHQ50717.1]
CE14
  TmtSoilC79_15390 [BHQ51280.1]
  TmtSoilC79_30120 (McA) [BHQ52753.1]
CBM48+GH13
  TmtSoilC79_34060 [BHQ53147.1]
  TmtSoilC79_13760 (Glgx_1) [BHQ51117.1]
  TmtSoilC79_34120 (Glgx_2) [BHQ53153.1]
  TmtSoilC79_13780 (TreZ) [BHQ51119.1]
CBM50
  TmtSoilC79_15750 [BHQ51316.1]
  TmtSoilC79_27240 [BHQ52465.1]
  TmtSoilC79_12530 [BHQ50994.1]
CBM50+CBM50+CBM50+GH23
  TmtSoilC79_26340 [BHQ52375.1]